Organism: Lapidilactobacillus dextrinicus DSM 20335. Proteins placed by automatic annotation (unreviewed entries).

Sub-pathway: carbamoyl phosphate from bicarbonate
Step 1 of 1: carbamoyl-phosphate synthase (glutamine-hydrolyzing) (EC 6.3.5.5). Genes: carA (FC84_GL001291, A0A0R2BT43)
  hydrogencarbonate + L-glutamine + 2 ATP + H2O = carbamoyl phosphate + L-glutamate + 2 ADP + phosphate + 2 H(+) [RHEA:18633]
  L-glutamine + H2O = L-glutamate + NH4(+) [RHEA:15889]
Step 1 of 1: carbamoyl-phosphate synthase (glutamine-hydrolyzing) (EC 6.3.5.5); carbamoyl-phosphate synthase (ammonia) (EC 6.3.4.16). Genes: carB (FC84_GL001292, A0A0R2BII5)
  hydrogencarbonate + L-glutamine + 2 ATP + H2O = carbamoyl phosphate + L-glutamate + 2 ADP + phosphate + 2 H(+) [RHEA:18633]
  hydrogencarbonate + NH4(+) + 2 ATP = carbamoyl phosphate + 2 ADP + phosphate + 2 H(+) [RHEA:18029]

Not placed at a step:
Other members. Genes: argR (FC84_GL000991, A0A0R2BK40), argR (FC84_GL001255, A0A0R2BPP9)

Pathway: L-arginine biosynthesis (amino-acid biosynthesis) in Lapidilactobacillus dextrinicus DSM 20335.
